DTTP biosynthesis in Anaerococcus tetradius

Class: Pyrimidine metabolism. Proteins placed by automatic annotation (unreviewed entries).

Member: thymidylate synthase (FAD) (EC 2.1.1.148). Genes: thyX (HMPREF3200_00414, A0A133KH40)
  dUMP + (6R)-5,10-methylene-5,6,7,8-tetrahydrofolate + NADPH + H(+) = dTMP + (6S)-5,6,7,8-tetrahydrofolate + NADP(+) [RHEA:29043]
